L-lysine biosynthesis via DAP pathway in Ogataea parapolymorpha DL-1

Class: Amino-acid biosynthesis. Proteins placed by automatic annotation (unreviewed entries).

Sub-pathway: (S)-tetrahydrodipicolinate from L-aspartate
Step 2 of 4: aspartate-semialdehyde dehydrogenase (EC 1.2.1.11). Genes: HPODL_04611 (W1QIX2)
  L-aspartate 4-semialdehyde + phosphate + NADP(+) = 4-phospho-L-aspartate + NADPH + H(+) [RHEA:24284]
